MapMan bin: Solute transport > carrier-mediated transport > IT superfamily > DASS family > dicarboxylate:malate antiporter (DIT)
Species: Carica papaya
Database: MapMan bin assignment (PLAZA 5.0)
Identifier: 24.2.7.1.2
Parent bin: Solute transport > carrier-mediated transport > IT superfamily > DASS family

Genes assigned to this bin (2):
- Cpa.g.c31478.1
- Cpa.g.sc84.58
